Phospholipid metabolism in Salinicoccus hispanicus

Class: Lipid metabolism. Proteins placed by automatic annotation (unreviewed entries).

Member: acyl phosphate:glycerol-3-phosphate acyltransferase (EC 2.3.1.275). Genes: plsY (GQ671_03460, A0A6N8TY11)
  an acyl phosphate + sn-glycerol 3-phosphate = a 1-acyl-sn-glycero-3-phosphate + phosphate [RHEA:34075]
Member: phosphate acyltransferase (EC 2.3.1.274). Genes: plsX (GQ671_00880, A0A6N8TWS0)
  a fatty acyl-[ACP] + phosphate = an acyl phosphate + holo-[ACP] [RHEA:42292]
